Pathway: Bacterial chemotaxis - Candidatus Electrothrix communis
KEGG pathway ecom02030
Organism: Candidatus Electrothrix communis (Prokaryotes > Bacteria > Thermodesulfobacteriota > Electrothrix)
Genes are placed on KEGG's reference pathway by orthology. The organism may not use every step.
Class: Cellular Processes > Cell motility

Interactions and regulation (reference wiring, genes placed by orthology)
* QTN59_06300 [cheA] activates QTN59_02460 [cheY] group (QTN59_02460 [cheY], QTN59_06295 [cheY], QTN59_06305 [cheY], QTN59_06365 [cheY]) and QTN59_02445 [cheB] group (QTN59_02445 [cheB], QTN59_02475 [cheB], QTN59_02515 [cheB], QTN59_06320 [cheB], QTN59_20580 [cheB]) by phosphorylation.
* QTN59_02445 [cheB] group activates and inhibits QTN59_06330 [mcp] by demethylation.
* QTN59_06330 [mcp] activates the complex of QTN59_02455 [cheW]/QTN59_06325 [cheW] + QTN59_06300 [cheA].
* QTN59_02460 [cheY] group dissociates from QTN59_06360 [cheC].
* QTN59_06310 [cheR]/QTN59_18195 [cheR]/QTN59_20575 [cheR] activates and inhibits QTN59_06330 [mcp] by methylation.
* D-Ribose activates QTN59_06750 [rbsB].

Genes
* QTN59_06330: methyl-accepting chemotaxis protein [K03406]
* QTN59_06750: substrate-binding domain-containing protein [K10439]
* QTN59_06300: Hpt domain-containing protein [K03407; EC 2.7.13.3]
* QTN59_02455: chemotaxis protein CheW [K03408]
* QTN59_06325: chemotaxis protein CheW [K03408]
* QTN59_02460: response regulator [K03413]
* QTN59_06295: response regulator [K03413]
* QTN59_06305: response regulator [K03413]
* QTN59_06365: response regulator [K03413]
* QTN59_06360: hypothetical protein [K03410]
* QTN59_02445: chemotaxis protein CheB [K03412; EC 3.1.1.61, 3.5.1.44]
* QTN59_02475: chemotaxis protein CheB [K03412; EC 3.1.1.61, 3.5.1.44]
* QTN59_02515: chemotaxis protein CheB [K03412; EC 3.1.1.61, 3.5.1.44]
* QTN59_06320: chemotaxis response regulator protein-glutamate methylesterase [K03412; EC 3.1.1.61, 3.5.1.44]
* QTN59_20580: chemotaxis protein CheB [K03412; EC 3.1.1.61, 3.5.1.44]
* QTN59_06310: protein-glutamate O-methyltransferase CheR [K00575; EC 2.1.1.80]
* QTN59_18195: CheR family methyltransferase [K00575; EC 2.1.1.80]
* QTN59_20575: protein-glutamate O-methyltransferase CheR [K00575; EC 2.1.1.80]
